# Amine Oxidase Serotonin (SMP0130459, PW132078)

Organism: Bos taurus
Category: Metabolite Pathway / Physiological
Propagated by homology from SMP0121640

## Description
The monoamine oxidase is an enzyme that catalyzes the oxidative deamination of many amines like serotonin, norepinephrine, epinephrine, and dopamine. There are 2 isoforms of this protein: A and B. The first one is found in cells located in the periphery and breakdown serotonin, norepinephrine, epinephrine, dopamine, and tyramine. The second one, the B isoform, breakdowns phenylethylamine, norepinephrine, epinephrine, dopamine, and tyramine. This isoform is found in the extracellular tissues and mostly in the brain. An amine oxidase is an enzyme that catalyzes the oxidative cleavage of alkylamines into aldehydes and ammonia. Amine oxidases are divided into two subfamilies based on the cofactor they contain. Amine oxidases catalyze oxidative deamination reactions, producing ammonia and an aldehyde. These enzymes are critical to both homeostatic and xenobiotic metabolic pathways and are involved in the biotransformation of aminergic neurotransmitters (such as catecholamines, histamine, and serotonin) as well as toxins and carcinogens in foods and the environment. The monoamine oxidases (MAOs) are well studied and have been targets for drug therapy for more than 60 years. MAOs are flavin-containing mitochondrial enzymes distributed throughout the body. In humans, two isoenzymes of MAO have been identified, encoded by two genes located on the X chromosome: MAO-A and MAO-B. Each isoenzyme can be distinguished by certain substrate specificities and anatomic distribution (Table 4.9), although MAO-A has the distinction of being the sole catecholamine metabolic enzyme in sympathetic neurons. In neural and other selective tissues, MAOs catalyze the first step in the degradation of catecholamines into their aldehyde intermediaries, which is further processed by catechol-O-methyltransferase. The ubiquity of biogenic amines and their central role in neural and cardiovascular function make MAOs highly relevant to clinical anesthesia. The interactions between MAO inhibitors and drugs commonly used in anesthesia have been well described. Although genetic polymorphisms in MAO genes exist and are of great interest in the fields of neurology and psychiatry, to date none have been identified that specifically concern the handling of anesthetic agents.

## Reactions among these elements
1. L-Tryptophan + Tetrahydrobiopterin + Oxygen => 5-Hydroxy-L-tryptophan + 4a-Hydroxytetrahydrobiopterin; catalyst: Tryptophan 5-hydroxylase 1 (PAH)
2. 5-Hydroxy-L-tryptophan => Serotonin + Carbon dioxide; catalyst: Aromatic-L-amino-acid decarboxylase (DDC)

## Proteins
5-hydroxytryptamine receptor 2A (HTR2A, Q75Z89); Voltage-dependent L-type calcium channel subunit beta-1 (CACNB1, Q9MZL6); Phenylalanine-4-hydroxylase (PAH, A5D9G6); Aromatic-L-amino-acid decarboxylase (DDC, Q0V8S3); Amine oxidase [flavin-containing] A (MAOA, Q0IIE7)

## Compounds and other labels in the diagram
4a-Hydroxytetrahydrobiopterin; 5-Hydroxy-L-tryptophan; 5-Hydroxyindoleacetic acid; Ammonia; Calcium; Carbon dioxide; FAD; Hydrogen peroxide; L-Tryptophan; Oxygen; Pyridoxal 5'-phosphate; Serotonin; Tetrahydrobiopterin; Water

## References
PMID 7124512, PMID 37687158, PMID 16305752, PMID 2166204, PMID 2719656, PMID 16876337, PMID 16262657, PMID 10684870, PMID 19393038